L-proline biosynthesis in Shewanella mangrovi

Class: Amino-acid biosynthesis. Proteins placed by automatic annotation (unreviewed entries).

Sub-pathway: L-glutamate 5-semialdehyde from L-glutamate
Step 1 of 2: glutamate 5-kinase (EC 2.7.2.11). Genes: proB (HR45_13530, A0A094JCS0)
  L-glutamate + ATP = L-glutamyl 5-phosphate + ADP [RHEA:14877]
Step 2 of 2: glutamate-5-semialdehyde dehydrogenase (EC 1.2.1.41). Genes: proA (HR45_14360, A0A094LNU9), proA (HR45_13535, A0A094LPH2)
  L-glutamate 5-semialdehyde + phosphate + NADP(+) = L-glutamyl 5-phosphate + NADPH + H(+) [RHEA:19541]

Sub-pathway: L-proline from L-glutamate 5-semialdehyde
Step 1 of 1: pyrroline-5-carboxylate reductase (EC 1.5.1.2). Genes: proC (HR45_02410, A0A094JH15)
  L-proline + NAD(+) = (S)-1-pyrroline-5-carboxylate + NADH + 2 H(+) [RHEA:14105]
  L-proline + NADP(+) = (S)-1-pyrroline-5-carboxylate + NADPH + 2 H(+) [RHEA:14109]
